Pathway: Pyrimidine metabolism - Candida dubliniensis
KEGG pathway cdu00240
Organism: Candida dubliniensis (Eukaryotes > Fungi > Ascomycetes > Pichiomycetes)
Projected from a reference pathway through KEGG orthologs, so not all of it need apply to this organism.
Class: Metabolism > Nucleotide metabolism

De novo pyrimidine biosynthesis, glutamine (+ PRPP) => UMP (module M00051, complete in this genome)
1) L-Glutamine => Carbamoyl phosphate. 2 ATP + L-Glutamine + HCO3- + H2O <=> 2 ADP + Orthophosphate + L-Glutamate + Carbamoyl phosphate (R00575, EC 6.3.5.5). Catalysed by carbamoyl-phosphate synthase large subunit: CD36_26340; carbamoyl-phosphate synthase small subunit: CD36_41540; carbamoyl-phosphate synthase / aspartate carbamoyltransferase: CD36_32590.
2) Carbamoyl phosphate => N-Carbamoyl-L-aspartate. Carbamoyl phosphate + L-Aspartate <=> Orthophosphate + N-Carbamoyl-L-aspartate (R01397, EC 2.1.3.2). Catalysed by carbamoyl-phosphate synthase / aspartate carbamoyltransferase: CD36_32590.
3) N-Carbamoyl-L-aspartate <=> (S)-Dihydroorotate. (S)-Dihydroorotate + H2O <=> N-Carbamoyl-L-aspartate (R01993, EC 3.5.2.3). Catalysed by dihydroorotase: CD36_51380.
4) (S)-Dihydroorotate <=> Orotate. (S)-Dihydroorotate + Quinone <=> Orotate + Hydroquinone (R01868, EC 1.3.5.2). Catalysed by dihydroorotate dehydrogenase: CD36_09160.
5) Orotate + 5-Phospho-alpha-D-ribose 1-diphosphate <=> Orotidine 5'-phosphate. Orotidine 5'-phosphate + Diphosphate <=> Orotate + 5-Phospho-alpha-D-ribose 1-diphosphate (R01870, EC 2.4.2.10). Catalysed by orotate phosphoribosyltransferase: CD36_26620.
6) Orotidine 5'-phosphate => UMP. Orotidine 5'-phosphate <=> UMP + CO2 (R00965, EC 4.1.1.23). Catalysed by orotidine-5'-phosphate decarboxylase: URA3 (CD36_81280).

Pyrimidine deoxyribonucleotide biosynthesis, UDP => dTTP (module M00938, complete in this genome)
1) UDP => dUDP. dUDP + Thioredoxin disulfide + H2O <=> Thioredoxin + UDP (R02018, EC 1.17.4.1). Catalysed by ribonucleoside-diphosphate reductase subunit M1: CD36_17930, CD36_30920; ribonucleoside-diphosphate reductase subunit M2: CD36_17780, CD36_21850.
2) dUDP <=> dUTP. ATP + dUDP <=> ADP + dUTP (R02331, EC 2.7.4.6). Catalysed by nucleoside-diphosphate kinase: CD36_52650.
3) dUTP => dUMP. dUTP + H2O <=> dUMP + Diphosphate (R02100, EC 3.6.1.23). Catalysed by dUTP diphosphatase: CD36_01230.
4) dUMP => dTMP. dUMP + 5,10-Methylenetetrahydrofolate <=> Dihydrofolate + dTMP (R02101, EC 2.1.1.45). Catalysed by thymidylate synthase: CD36_19690.
5) dTMP => dTDP. ATP + dTMP <=> ADP + dTDP (R02094, EC 2.7.4.9). Catalysed by dTMP kinase: CD36_11070.
6) dTDP <=> dTTP. ATP + dTDP <=> ADP + dTTP (R02093, EC 2.7.4.6). Catalysed by nucleoside-diphosphate kinase: CD36_52650.

Pyrimidine ribonucleotide biosynthesis, UMP => UDP/UTP,CDP/CTP (module M00052, complete in this genome)
1) UMP <=> UDP. ATP + UMP <=> ADP + UDP (R00158, EC 2.7.4.14). Catalysed by UMP-CMP kinase: CD36_04170.
2) UDP <=> UTP. ATP + UDP <=> ADP + UTP (R00156, EC 2.7.4.6). Catalysed by nucleoside-diphosphate kinase: CD36_52650.
3) UTP => CTP. ATP + UTP + Ammonia <=> ADP + Orthophosphate + CTP (R00571, EC 6.3.4.2). Catalysed by CTP synthase: CD36_54190. Alternatively: ATP + UTP + L-Glutamine + H2O <=> ADP + Orthophosphate + CTP + L-Glutamate (R00573, EC 6.3.4.2). Catalysed by CTP synthase: CD36_54190.
4) CTP <=> CDP. ATP + CDP <=> ADP + CTP (R00570, EC 2.7.4.6). Catalysed by nucleoside-diphosphate kinase: CD36_52650.

Deoxyribonucleotide biosynthesis, ADP/GDP/CDP/UDP => dATP/dGTP/dCTP/dUTP (module M00053, complete in this genome)
1) ADP => dADP. dADP + Thioredoxin disulfide + H2O <=> Thioredoxin + ADP (R02017, EC 1.17.4.1). Catalysed by ribonucleoside-diphosphate reductase subunit M1: CD36_17930, CD36_30920; ribonucleoside-diphosphate reductase subunit M2: CD36_17780, CD36_21850.
2) dADP => dATP. ATP + dADP <=> ADP + dATP (R01137, EC 2.7.4.6). Catalysed by nucleoside-diphosphate kinase: CD36_52650.
3) New starting compound: GDP => dGDP. dGDP + Thioredoxin disulfide + H2O <=> GDP + Thioredoxin (R02019, EC 1.17.4.1). Catalysed by ribonucleoside-diphosphate reductase subunit M1: CD36_17930, CD36_30920; ribonucleoside-diphosphate reductase subunit M2: CD36_17780, CD36_21850.
4) dGDP => dGTP. ATP + dGDP <=> ADP + dGTP (R01857, EC 2.7.4.6). Catalysed by nucleoside-diphosphate kinase: CD36_52650.
5) New starting compound: CDP => dCDP. dCDP + Thioredoxin disulfide + H2O <=> Thioredoxin + CDP (R02024, EC 1.17.4.1). Catalysed by ribonucleoside-diphosphate reductase subunit M1: CD36_17930, CD36_30920; ribonucleoside-diphosphate reductase subunit M2: CD36_17780, CD36_21850.
6) dCDP <=> dCTP. ATP + dCDP <=> ADP + dCTP (R02326, EC 2.7.4.6). Catalysed by nucleoside-diphosphate kinase: CD36_52650.
7) New starting compound: UDP => dUDP. Reaction R02018 (CD36_17930, CD36_30920, CD36_17780, CD36_21850), as in step 1 of module M00938.
8) dUDP <=> dUTP. Reaction R02331 (CD36_52650), as in step 2 of module M00938.

Further reactions
* 3-Oxopropanoate => 3-Hydroxypropanoate. 3-Hydroxypropanoate + NADP+ <=> 3-Oxopropanoate + NADPH + H+ (R09289, EC 1.1.1.-). Catalysed by 3-hydroxy acid dehydrogenase / malonic semialdehyde reductase: CD36_41510.
* Uracil => UMP. UMP + Diphosphate <=> Uracil + 5-Phospho-alpha-D-ribose 1-diphosphate (R00966, EC 2.4.2.9). Catalysed by uracil phosphoribosyltransferase: CD36_53170.
* UMP => Uridine. UMP + H2O <=> Uridine + Orthophosphate (R00963, EC 3.1.3.5). Catalysed by 5'/3'-nucleotidase: CD36_06940.
* Uridine => UMP. ATP + Uridine <=> ADP + UMP (R00964, EC 2.7.1.48). Catalysed by uridine kinase: CD36_84170, CD36_05330.
* Uracil <=> Pseudouridine 5'-phosphate. Uracil + D-Ribose 5-phosphate <=> Pseudouridine 5'-phosphate + H2O (R01055, EC 4.2.1.70). Catalysed by pseudouridylate synthase / pseudouridine kinase: CD36_87760.
* Uridine => UMP. UTP + Uridine <=> UDP + UMP (R00967). Catalysed by uridine kinase: CD36_84170, CD36_05330.
* Uridine => UMP. GTP + Uridine <=> GDP + UMP (R00968, EC 2.7.1.48). Catalysed by uridine kinase: CD36_84170, CD36_05330.
* Uridine => UMP. ITP + Uridine <=> IDP + UMP (R00970). Catalysed by uridine kinase: CD36_84170, CD36_05330.
* Uridine => Uracil. Uridine + H2O <=> Uracil + D-Ribose (R01080, EC 3.2.2.3). Catalysed by uridine nucleosidase: CD36_21700.
* Uridine => UMP. dGTP + Uridine <=> dGDP + UMP (R01880). Catalysed by uridine kinase: CD36_84170, CD36_05330.
* Uridine => UMP. dTTP + Uridine <=> dTDP + UMP (R02097). Catalysed by uridine kinase: CD36_84170, CD36_05330.
* Uridine => UMP. dCTP + Uridine <=> dCDP + UMP (R02327). Catalysed by uridine kinase: CD36_84170, CD36_05330.
* Uridine => UMP. dUTP + Uridine <=> dUDP + UMP (R02332). Catalysed by uridine kinase: CD36_84170, CD36_05330.
* UDP => UMP. UDP + H2O <=> UMP + Orthophosphate (R00155, EC 3.6.1.5). Catalysed by Golgi apyrase: CD36_45750.
* dUMP => dUDP. ATP + dUMP <=> ADP + dUDP (R02098, EC 2.7.4.9). Catalysed by dTMP kinase: CD36_11070.
* dUMP => Deoxyuridine. dUMP + H2O <=> Deoxyuridine + Orthophosphate (R02102, EC 3.1.3.5, 3.1.3.89). Catalysed by 5'/3'-nucleotidase: CD36_06940; 5'-deoxynucleotidase: CD36_28110.
* dTMP => Thymidine. dTMP + H2O <=> Thymidine + Orthophosphate (R01569, EC 3.1.3.5, 3.1.3.89). Catalysed by 5'/3'-nucleotidase: CD36_06940; 5'-deoxynucleotidase: CD36_28110.
* dTDP => dTMP. dTDP + H2O <=> dTMP + Orthophosphate (R02092, EC 3.6.1.5). Catalysed by Golgi apyrase: CD36_45750.
* dTTP => dTDP. dTTP + H2O <=> dTDP + Orthophosphate (R02095, EC 3.6.1.5). Catalysed by Golgi apyrase: CD36_45750.
* dTTP => dTMP. dTTP + H2O <=> dTMP + Diphosphate (R11323, EC 3.6.1.-). Catalysed by nucleoside triphosphate pyrophosphatase: CD36_70630.
* UTP => UDP. UTP + H2O <=> UDP + Orthophosphate (R00159, EC 3.6.1.5). Catalysed by Golgi apyrase: CD36_45750.
* UTP => UMP. UTP + H2O <=> UMP + Diphosphate (R00662, EC 3.6.1.-). Catalysed by nucleoside triphosphate pyrophosphatase: CD36_70630.
* CTP => CMP. CTP + H2O <=> CMP + Diphosphate (R00515, EC 3.6.1.-). Catalysed by nucleoside triphosphate pyrophosphatase: CD36_70630.
* Cytosine => Uracil. Cytosine + H2O <=> Uracil + Ammonia (R00974, EC 3.5.4.1). Catalysed by cytosine/creatinine deaminase: FCA1 (CD36_60530).
* Cytidine => CMP. ATP + Cytidine <=> ADP + CMP (R00513, EC 2.7.1.48). Catalysed by uridine kinase: CD36_84170, CD36_05330.
* CMP => Cytidine. CMP + H2O <=> Cytidine + Orthophosphate (R00511, EC 3.1.3.5). Catalysed by 5'/3'-nucleotidase: CD36_06940.
* Cytidine => CMP. UTP + Cytidine <=> UDP + CMP (R00516). Catalysed by uridine kinase: CD36_84170, CD36_05330.
* CMP <=> CDP. ATP + CMP <=> ADP + CDP (R00512, EC 2.7.4.14). Catalysed by UMP-CMP kinase: CD36_04170.
* CDP => CMP. CDP + H2O <=> CMP + Orthophosphate (R00514, EC 3.6.1.5). Catalysed by Golgi apyrase: CD36_45750.
* dCMP => dUMP. dCMP + H2O <=> dUMP + Ammonia (R01663, EC 3.5.4.12). Catalysed by dCMP deaminase: CD36_13280.
* dCMP => Deoxycytidine. dCMP + H2O <=> Deoxycytidine + Orthophosphate (R01664, EC 3.1.3.5, 3.1.3.89). Catalysed by 5'/3'-nucleotidase: CD36_06940; 5'-deoxynucleotidase: CD36_28110.
* dCMP <=> dCDP. ATP + dCMP <=> ADP + dCDP (R01665, EC 2.7.4.14). Catalysed by UMP-CMP kinase: CD36_04170.
* 2'-Deoxy-5-hydroxymethylcytidine-5'-diphosphate => 2'-Deoxy-5-hydroxymethylcytidine-5'-triphosphate. 2'-Deoxy-5-hydroxymethylcytidine-5'-diphosphate + ATP <=> 2'-Deoxy-5-hydroxymethylcytidine-5'-triphosphate + ADP (R00139, EC 2.7.4.6). Catalysed by nucleoside-diphosphate kinase: CD36_52650.
* Deoxycytidine => Deoxyuridine. Deoxycytidine + H2O <=> Deoxyuridine + Ammonia (R02485, EC 3.5.4.5). Catalysed by cytidine deaminase: CD36_46330.
* Cytidine => CMP. GTP + Cytidine <=> GDP + CMP (R00517, EC 2.7.1.48). Catalysed by uridine kinase: CD36_84170, CD36_05330.
* Cytidine => CMP. dATP + Cytidine <=> dADP + CMP (R01548). Catalysed by uridine kinase: CD36_84170, CD36_05330.
* Cytidine => Uridine. Cytidine + H2O <=> Uridine + Ammonia (R01878, EC 3.5.4.5). Catalysed by cytidine deaminase: CD36_46330.
* Cytidine => CMP. dGTP + Cytidine <=> dGDP + CMP (R02091). Catalysed by uridine kinase: CD36_84170, CD36_05330.
* Cytidine => CMP. dCTP + Cytidine <=> dCDP + CMP (R02371). Catalysed by uridine kinase: CD36_84170, CD36_05330.
* Cytidine => CMP. dUTP + Cytidine <=> dUDP + CMP (R02372). Catalysed by uridine kinase: CD36_84170, CD36_05330.
* CTP => CDP. CTP + H2O <=> CDP + Orthophosphate (R00569, EC 3.6.1.5). Catalysed by Golgi apyrase: CD36_45750.
* 5-Methylcytosine => Thymine. 5-Methylcytosine + H2O <=> Thymine + Ammonia (R01411, EC 3.5.4.1). Catalysed by cytosine/creatinine deaminase: FCA1.
* Pseudouridine => Pseudouridine 5'-phosphate. ATP + Pseudouridine <=> ADP + Pseudouridine 5'-phosphate (R03315, EC 2.7.1.83). Catalysed by pseudouridylate synthase / pseudouridine kinase: CD36_87760.
* 3'-UMP => Uridine. 3'-UMP + H2O <=> Uridine + Orthophosphate (R01877, EC 3.1.3.6). Catalysed by 5'/3'-nucleotidase: CD36_06940.
* 3'-CMP => Cytidine. 3'-CMP + H2O <=> Cytidine + Orthophosphate (R02370, EC 3.1.3.6). Catalysed by 5'/3'-nucleotidase: CD36_06940.

Compounds on the reference map, across all species
UDP; DNA; RNA; CMP; CTP; L-Glutamine; UTP; Urea; beta-Alanine; UMP; Uracil; CDP; 5-Phospho-alpha-D-ribose 1-diphosphate; Carbamoyl phosphate; Thymine; Thymidine; 3-Oxopropanoate; dCMP; Orotate; Uridine; (S)-Dihydroorotate; dTDP; dTMP; dUMP; Cytosine; Malonate; 5,6-Dihydrouracil; N-Carbamoyl-L-aspartate; dCTP; dTTP; dUTP; Cytidine; Deoxyuridine; 2-Deoxy-D-ribose 1-phosphate; dCDP; Barbiturate; Deoxycytidine; 3',5'-Cyclic CMP; 3-Hydroxypropanoate; Orotidine 5'-phosphate; Pseudouridine 5'-phosphate; (R)-3-Amino-2-methylpropanoate; dUDP; 3'-UMP; Carbamate; Pseudouridine; Methylmalonate; 2',3'-Cyclic CMP; 2',3'-Cyclic UMP; 5-Methylcytosine; 3-Ureidopropionate; 5-Hydroxymethyldeoxycytidylate; 5-Methylbarbiturate; 3'-CMP; P1,P4-Bis(5'-uridyl) tetraphosphate; 2'-Deoxy-5-hydroxymethylcytidine-5'-diphosphate; 2'-Deoxy-5-hydroxymethylcytidine-5'-triphosphate; 3-Oxo-3-ureidopropanoate; (Z)-3-Ureidoacrylate peracid; (Z)-3-Peroxyaminoacrylate; Aminoacrylate; Ureidoacrylate; 3-Oxo-3-ureidoisobutyrate; (R)-5,6-Dihydrothymine; (R)-3-Ureidoisobutyrate; 3',5'-Cyclic UMP

Modules complete in this genome
* De novo pyrimidine biosynthesis, glutamine (+ PRPP) => UMP (M00051)
* Pyrimidine ribonucleotide biosynthesis, UMP => UDP/UTP,CDP/CTP (M00052)
* Deoxyribonucleotide biosynthesis, ADP/GDP/CDP/UDP => dATP/dGTP/dCTP/dUTP (M00053)
* Pyrimidine deoxyribonucleotide biosynthesis, UDP => dTTP (M00938)

Related pathways
* Pentose phosphate pathway; Arginine biosynthesis; Alanine, aspartate and glutamate metabolism; Valine, leucine and isoleucine degradation; beta-Alanine metabolism
